L-valine biosynthesis in Xenorhabdus vietnamensis

Class: Amino-acid biosynthesis. Proteins placed by automatic annotation (unreviewed entries).

Sub-pathway: L-valine from pyruvate
Step 1 of 4: acetolactate synthase (EC 2.2.1.6). Genes: ilvH (Xvie_01358, A0A1Y2SGG0), Xvie_00460 (A0A1Y2SGP2), Xvie_01357 (A0A1Y2SHQ2)
  2 pyruvate + H(+) = (2S)-2-acetolactate + CO2 [RHEA:25249]
Step 2 of 4: ketol-acid reductoisomerase (NADP(+)) (EC 1.1.1.86); ketol-acid reductoisomerase [NAD(P)(+)] (EC 1.1.1.383). Genes: ilvC (Xvie_00466, A0A1Y2SJP7)
  (2R)-2,3-dihydroxy-3-methylbutanoate + NADP(+) = (2S)-2-acetolactate + NADPH + H(+) [RHEA:22068]
  (2R,3R)-2,3-dihydroxy-3-methylpentanoate + NADP(+) = (S)-2-ethyl-2-hydroxy-3-oxobutanoate + NADPH + H(+) [RHEA:13493]
Step 3 of 4: dihydroxy-acid dehydratase (EC 4.2.1.9). Genes: ilvD (Xvie_00463, A0A1Y2SG85)
  (2R)-2,3-dihydroxy-3-methylbutanoate = 3-methyl-2-oxobutanoate + H2O [RHEA:24809]
  (2R,3R)-2,3-dihydroxy-3-methylpentanoate = (S)-3-methyl-2-oxopentanoate + H2O [RHEA:27694]
Step 4 of 4: branched-chain-amino-acid transaminase (EC 2.6.1.42). Genes: ilvE (Xvie_00462, A0A1Y2SGB4)
  L-isoleucine + 2-oxoglutarate = (S)-3-methyl-2-oxopentanoate + L-glutamate [RHEA:24801]
  L-valine + 2-oxoglutarate = 3-methyl-2-oxobutanoate + L-glutamate [RHEA:24813]
  L-leucine + 2-oxoglutarate = 4-methyl-2-oxopentanoate + L-glutamate [RHEA:18321]
